Xylene degradation - Cellulomonas xiejunii
KEGG pathway cxie00622
Organism: Cellulomonas xiejunii (Prokaryotes > Bacteria > Actinomycetota > Cellulomonas)
Genes are placed on KEGG's reference pathway by orthology. The organism may not use every step.
Class: Metabolism > Xenobiotics biodegradation and metabolism

Reactions:
- 4-Methylbenzyl alcohol => p-Tolualdehyde. 4-Methylbenzyl alcohol + NAD+ <=> p-Tolualdehyde + NADH + H+ (R05282, EC 1.1.1.90). Catalysed by aryl-alcohol dehydrogenase: NP048_05440.
- 2-Methylbenzyl alcohol => 2-Methylbenzaldehyde. 2-Methylbenzyl alcohol + NAD+ <=> 2-Methylbenzaldehyde + NADH + H+ (R05348, EC 1.1.1.90). Catalysed by aryl-alcohol dehydrogenase: NP048_05440.
- 3-Methylbenzyl alcohol => 3-Methylbenzaldehyde. 3-Methylbenzyl alcohol + NAD+ <=> 3-Methylbenzaldehyde + NADH + H+ (R05347, EC 1.1.1.90). Catalysed by aryl-alcohol dehydrogenase: NP048_05440.
- 4-Methylcatechol => 2-Hydroxy-5-methyl-cis,cis-muconic semialdehyde. 4-Methylcatechol + Oxygen <=> 2-Hydroxy-5-methyl-cis,cis-muconic semialdehyde (R05295, EC 1.13.11.2). Catalysed by catechol 2,3-dioxygenase: NP048_16735.
- 2,3-Dihydroxytoluene => 2-Hydroxy-6-keto-2,4-heptadienoate. 2,3-Dihydroxytoluene + Oxygen <=> 2-Hydroxy-6-keto-2,4-heptadienoate (R04089, EC 1.13.11.2). Catalysed by catechol 2,3-dioxygenase: NP048_16735.
